# Phytohormone action > ethylene > perception and signal transduction > regulatory protein (TRP1) of receptor activity

Organism: Marchantia polymorpha
Source: MapMan bin assignment (MapMan store resource 538)

Genes assigned to this bin (1):
- mapoly0119s0026

Identifier: 11.5.2.3
Parent bin: Phytohormone action > ethylene > perception and signal transduction
